IGF1R signaling cascade

Organism: Drosophila melanogaster
Source: Reactome R-DME-2428924; GO: insulin-like growth factor receptor signaling pathway (GO:0048009)

Inferred computationally, by protein orthology, from the curated human pathway; names of forms and residue numbers follow that pathway's proteins.

References, PMID: 21042815, 20975071, 17598937, 20098959, 18927274, 22649417

Part of: Signaling by Type 1 Insulin-like Growth Factor 1 Receptor (IGF1R)
Sub-pathways:
- IRS-related events triggered by IGF1R
- SHC-related events triggered by IGF1R

Genes (sub-pathways included) (16): Akt, CG13398, CG9701, Pdk1, Pi3K21B, Pi3K92E, Pvr, Shc, Sos, bnl, btl, chico, dos, drk, htl, trbl